Guanine degradation in Albimonas donghaensis

Class: Purine metabolism. Proteins placed by automatic annotation (unreviewed entries).

Sub-pathway: xanthine from guanine
Step 1 of 1: guanine deaminase (EC 3.5.4.3). Genes: SAMN05444336_101713 (A0A1H2SNG1)
  guanine + H2O + H(+) = xanthine + NH4(+) [RHEA:14665]
